MapMan bin: Multi-process regulation > Rop-GTPase regulatory system > ROP GTPase effector activities > GTPase effector (RIC)
Species: Oryza sativa Kitaake
Database: MapMan bin assignment (PLAZA 5.0)
Identifier: 27.4.5.2
Parent bin: Multi-process regulation > Rop-GTPase regulatory system > ROP GTPase effector activities

Genes assigned to this bin (9):
- OsKitaake11g131000
- OsKitaake07g125800
- OsKitaake06g255300
- OsKitaake03g413500
- OsKitaake02g378000
- OsKitaake02g049700
- OsKitaake01g417000
- OsKitaake04g271400
- OsKitaake01g448200
